Arginine and proline metabolism in Shewanella woodyi ATCC 51908
Subsystem of AGORA2 Shewanella woodyi ATCC 51908, a genome-scale metabolic model of Shewanella woodyi ATCC 51908, version 2.01. It holds 30 reactions and 31 genes.

- 1-Pyrroline-4-hydroxy-2-carboxylate + Water + proton <=> 2,5-Dioxopentanoate + Ammonium in the cytosol. 1-Pyrroline-4-hydroxy-2-carboxylate aminohydrolase (decyclizing) (EC 3.5.4.22), encoded by Shewanella_woodyi_ATCC_51908__.RAST.CDS.2980. MetaNetX MNXR93752.
- trans-4-hydroxy-L-proline <=> cis-4-Hydroxy-D-proline in the cytosol. trans-4-Hydroxy-L-proline 2-epimerase (EC 5.1.1.8), encoded by Shewanella_woodyi_ATCC_51908__.RAST.CDS.2981. MetaNetX MNXR85052.
- 5-Deoxyadenosine + Water => 5-deoxyribose + Adenine in the cytosol. 5-deoxyadenosine nuclosidase, no gene assigned.
- N-acetyl-L-glutamate(2-) + ATP => N-acetyl-L-gamma-glutamyl phosphate(3-) + ADP in the cytosol. acetylglutamate kinase (EC 2.7.2.8), encoded by Shewanella_woodyi_ATCC_51908__.RAST.CDS.351. MetaNetX MNXR382.
- N(2)-acetyl-L-ornithine + 2-Oxoglutarate <=> 2-acetamido-5-oxopentanoate + L-glutamate in the cytosol. acetylornithine transaminase (EC 2.6.1.11), encoded by Shewanella_woodyi_ATCC_51908__.RAST.CDS.699. MetaNetX MNXR30610.
- ATP + L-glutamate => ADP + L-Glutamate 5-phosphate in the cytosol. glutamate 5-kinase (EC 2.7.2.11), encoded by Shewanella_woodyi_ATCC_51908__.RAST.CDS.3805. MetaNetX MNXR32778.
- L-Glutamate 5-phosphate + proton + Nicotinamide adenine dinucleotide phosphate - reduced <=> L-Glutamate 5-semialdehyde + Nicotinamide adenine dinucleotide phosphate + hydrogenphosphate in the cytosol. Glutamate-5-semialdehyde dehydrogenase, reversible (EC 1.2.1.41), encoded by Shewanella_woodyi_ATCC_51908__.RAST.CDS.3804. MetaNetX MNXR2454.
- S-Adenosyl-L-methionine + proton => S-Adenosylmethioninamine + Carbon dioxide in the cytosol. Adenosylmethionine Decarboxylase (EC 4.1.1.50), encoded by Shewanella_woodyi_ATCC_51908__.RAST.CDS.2183. Rhea 15984; KEGG R00178; MetaNetX MNXR95455.
- Allophanate + Water + 3 proton => 2 Carbon dioxide + 2 Ammonium in the cytosol. allophanate hydrolase (EC 3.5.1.54), encoded by (Shewanella_woodyi_ATCC_51908__.RAST.CDS.10 or Shewanella_woodyi_ATCC_51908__.RAST.CDS.1849) and (Shewanella_woodyi_ATCC_51908__.RAST.CDS.11 or Shewanella_woodyi_ATCC_51908__.RAST.CDS.1848). MetaNetX MNXR81667.
- 4-Guanidinobutanamide + Water => 4-Guanidinobutanoate + Ammonium in the cytosol. amidase (EC 3.5.1.4), encoded by Shewanella_woodyi_ATCC_51908__.RAST.CDS.2129 or Shewanella_woodyi_ATCC_51908__.RAST.CDS.2124. MetaNetX MNXR81677.
- Water + 2-Phenylacetamide => Ammonium + phenylacetate in the cytosol. amidase (EC 3.5.1.4), encoded by Shewanella_woodyi_ATCC_51908__.RAST.CDS.2124 or Shewanella_woodyi_ATCC_51908__.RAST.CDS.2129. MetaNetX MNXR81678.
- Acetamide + Water => Acetate + Ammonium in the cytosol. amidase (EC 3.5.1.4), encoded by Shewanella_woodyi_ATCC_51908__.RAST.CDS.2129 or Shewanella_woodyi_ATCC_51908__.RAST.CDS.2124. MetaNetX MNXR81680.
- Acrylamide + Water => acrylate + Ammonium in the cytosol. amidase (EC 3.5.1.4), encoded by Shewanella_woodyi_ATCC_51908__.RAST.CDS.2129 or Shewanella_woodyi_ATCC_51908__.RAST.CDS.2124. MetaNetX MNXR81681.
- L-arginine + proton => agmatinium(2+) + Carbon dioxide in the cytosol. arginine decarboxylase (EC 4.1.1.19), encoded by Shewanella_woodyi_ATCC_51908__.RAST.CDS.2182. MetaNetX MNXR778.
- agmatinium(2+) + Water => Putrescine + Urea in the cytosol. agmatinase (EC 3.5.3.11), encoded by Shewanella_woodyi_ATCC_51908__.RAST.CDS.2184. MetaNetX MNXR558.
- L-arginine + Succinyl-CoA => Coenzyme A + proton + N2-Succinyl-L-arginine in the cytosol. Arginine succinyltransferase (EC 2.3.1.109), encoded by Shewanella_woodyi_ATCC_51908__.RAST.CDS.700. MetaNetX MNXR879.
- 2 Water + 2 proton + N2-Succinyl-L-arginine => Carbon dioxide + 2 Ammonium + N2-Succinyl-L-ornithine in the cytosol. Succinylarginine dihydrolase (EC 2.6.1.69), encoded by Shewanella_woodyi_ATCC_51908__.RAST.CDS.1916. MetaNetX MNXR84149.
- 2-Oxoglutarate + N2-Succinyl-L-ornithine => L-glutamate + N2-Succinyl-L-glutamate 5-semialdehyde in the cytosol. Succinylornithine transaminase (EC 2.6.1.81), encoded by Shewanella_woodyi_ATCC_51908__.RAST.CDS.699. MetaNetX MNXR32423.
- Water + Nicotinamide adenine dinucleotide + N2-Succinyl-L-glutamate 5-semialdehyde => 2 proton + Nicotinamide adenine dinucleotide - reduced + N2-Succinyl-L-glutamate in the cytosol. Succinylglutamic semialdehyde dehydrogenase (EC 1.2.1.71), encoded by Shewanella_woodyi_ATCC_51908__.RAST.CDS.701. MetaNetX MNXR4831.
- Water + N2-Succinyl-L-glutamate => L-glutamate + Succinate in the cytosol. Succinylglutamate desuccinylase (EC 3.5.1.96), encoded by Shewanella_woodyi_ATCC_51908__.RAST.CDS.2413. MetaNetX MNXR32394.
- 2-Oxoglutarate + erythro-4-hydroxy-L-glutamate(1-) => 4-hydroxy-2-oxoglutarate(2-) + L-glutamate in the cytosol. L-Erythro-4-Hydroxyglutamate:2-Oxoglutarate Aminotransferase (EC 2.6.1.1), encoded by Shewanella_woodyi_ATCC_51908__.RAST.CDS.5019 or Shewanella_woodyi_ATCC_51908__.RAST.CDS.2448 or Shewanella_woodyi_ATCC_51908__.RAST.CDS.3561 or Shewanella_woodyi_ATCC_51908__.RAST.CDS.5116 or Shewanella_woodyi_ATCC_51908__.RAST.CDS.4682 or Shewanella_woodyi_ATCC_51908__.RAST.CDS.2558. MetaNetX MNXR33771.
- 4-hydroxy-2-oxoglutarate(2-) <=> glyoxylate + Pyruvate in the cytosol. 2-dehydro-3-deoxy-phosphogluconate aldolase (EC 4.1.2.14), encoded by Shewanella_woodyi_ATCC_51908__.RAST.CDS.2690 and Shewanella_woodyi_ATCC_51908__.RAST.CDS.2690. MetaNetX MNXR1487.
- gamma-glutamyl-gamma-butyraldehyde + Water + Nicotinamide adenine dinucleotide phosphate <=> gamma-glutamyl-gamma aminobutyric acid + 2 proton + Nicotinamide adenine dinucleotide phosphate - reduced in the cytosol. gamma-glutamyl-gamma aminobutyric acid dehydrogenase (EC 1.2.1.-), encoded by Shewanella_woodyi_ATCC_51908__.RAST.CDS.1190. MetaNetX MNXR2598.
- gamma-glutamyl-gamma-butyraldehyde + Water + Nicotinamide adenine dinucleotide <=> gamma-glutamyl-gamma aminobutyric acid + 2 proton + Nicotinamide adenine dinucleotide - reduced in the cytosol. Gamma-glutamyl-gamma aminobutyric acid dehydrogenase, NAD (EC 1.2.1.-), encoded by Shewanella_woodyi_ATCC_51908__.RAST.CDS.1190. MetaNetX MNXR85589.
- 5-Methylthioadenosine + Water => 5-Methylthio-D-ribose + Adenine in the cytosol. methylthioadenosine nucleosidase (EC 3.2.2.16), encoded by Shewanella_woodyi_ATCC_51908__.RAST.CDS.1297 and Shewanella_woodyi_ATCC_51908__.RAST.CDS.1297. MetaNetX MNXR3638.
- Ornithine => Ammonium + L-proline in the cytosol. ornithine cyclodeaminase (EC 4.3.1.12), encoded by Shewanella_woodyi_ATCC_51908__.RAST.CDS.3941. MetaNetX MNXR83536.
- Nicotinamide adenine dinucleotide phosphate + L-proline <=> 1-Pyrroline-5-carboxylate + 2 proton + Nicotinamide adenine dinucleotide phosphate - reduced in the cytosol. L-ProlineNADP+ 5-oxidoreductase (EC 1.5.1.2), encoded by Shewanella_woodyi_ATCC_51908__.RAST.CDS.1422. MetaNetX MNXR7299.
- Nicotinamide adenine dinucleotide + L-proline => 1-Pyrroline-5-carboxylate + 2 proton + Nicotinamide adenine dinucleotide - reduced in the cytosol. L-ProlineNAD+ 5-Oxidoreductase (EC 1.5.1.2, 1.5.99.8), encoded by Shewanella_woodyi_ATCC_51908__.RAST.CDS.1422. Rhea 14108; KEGG R01248; MetaNetX MNXR102303.
- Flavin adenine dinucleotide oxidized + L-proline => 1-Pyrroline-5-carboxylate + Flavin adenine dinucleotide reduced + proton in the cytosol. Proline Dehydrogenase (EC 1.5.-.-, 1.5.99.8), encoded by Shewanella_woodyi_ATCC_51908__.RAST.CDS.760. KEGG R10507; MetaNetX MNXR103187.
- trans-4-hydroxy-L-proline + Flavin adenine dinucleotide oxidized <=> L-1-Pyrroline-3-hydroxy-5-carboxylate + Flavin adenine dinucleotide reduced + proton in the cytosol. Proline dehydrogenase (trans-4-Hydroxy-L-proline) (EC 1.5.99.8), encoded by Shewanella_woodyi_ATCC_51908__.RAST.CDS.760. MetaNetX MNXR85051.